Multi-process regulation > circadian clock system > circadian clock regulator (FIO1)
Quercus lobata, MapMan bin assignment (PLAZA 5.0)

Identifier: 27.1.8
Parent bin: Multi-process regulation > circadian clock system

Genes assigned to this bin (2):
- QL11p048584
- QL11p049167
